MapMan bin: RNA processing > organelle machinery > pre-RNA splicing > mitochondrial RNA splicing > maturase (MatR)
Species: Zea mays
Database: MapMan bin assignment (MapMan store resource 537)
Identifier: 16.6.1.2.1
Parent bin: RNA processing > organelle machinery > pre-RNA splicing > mitochondrial RNA splicing

Genes assigned to this bin (2):
- grmzm5g851769
- q6r9f2
